A KEGG organism pathway
Organism: Mugil cephalus (flathead mullet) (Eukaryotes > Animals > Fishes > other Teleostei)
Derived from the reference map by orthology, which does not show that the pathway is active here.

## Interactions and regulation (reference wiring, genes placed by orthology)
Key: -> activation, -| inhibition, => induced expression, =| repressed expression, --- binding, -+- dissociation, ..> indirect effect, -/- lost interaction, ... state change.
the complex of igf1rb/igf1ra + insb/ins -> irs4b group (irs4b, irs2b, si:ch73-335l21.1, si:ch211-284e13.4, 125000777 [IRS2])
the complex of igf1rb/igf1ra + insb/ins -> kras group (kras, mrasa, rras, rras2, 125015016 [HRAS], zgc:55558) (indirect effect)
irs4b group -> pik3cb group (pik3cb, pik3cd, pik3r1, pik3r3b, pik3r2, 125009384 [PIK3CA_B_D], 125010793 [PIK3CA_B_D], 125009744 [PIK3R1_2_3], 125011199 [PIK3R1_2_3], 125012779 [PIK3R1_2_3])
pik3cb group -> Phosphatidylinositol-3,4,5-trisphosphate (phosphorylation)
Phosphatidylinositol-3,4,5-trisphosphate -> pdpk1b
pdpk1b -> akt3b group (akt3b, akt2, akt3a, akt1, 125020875 [AKT]) (phosphorylation)
akt3b group -| the complex of tsc2 + tsc1b/tsc1a (phosphorylation)
the complex of tsc2 + tsc1b/tsc1a -| rhebl1/rheb
rhebl1/rheb -> the complex of rptor + deptor/si:dkeyp-97e7.9 + mtor + akt1s1 + mlst8
the complex of rptor + deptor/si:dkeyp-97e7.9 + mtor + akt1s1 + mlst8 -> igbp1; rps6kb1b/rps6kb1a/125004237 [RPS6KB]
the complex of rptor + deptor/si:dkeyp-97e7.9 + mtor + akt1s1 + mlst8 -| ulk1b/ulk1a/ulk2; atg13 (phosphorylation)
rps6kb1b/rps6kb1a/125004237 [RPS6KB] -| irs4b group (indirect effect)
igbp1 -> ppp2cab/125008468 [PPP2C]/125012809 [PPP2C]
ppp2cab/125008468 [PPP2C]/125012809 [PPP2C] -| ulk1b/ulk1a/ulk2 (dephosphorylation)
ulk1b/ulk1a/ulk2 -> atg2a/atg2b; rb1cc1; atg13; becn1; ambra1b; smcr8a/smcr8b (phosphorylation)
ulk1b/ulk1a/ulk2 -> atg14
ulk1b/ulk1a/ulk2 --- atg101
atg13 -> atg9b/atg9a; atg14; vmp1/125021696 [VMP1]
atg13 --- rb1cc1; atg101
rb1cc1 -> atg16l1/125014121 [ATG16L2]
vmp1/125021696 [VMP1] -> becn1
becn1 -> nrbf2b; pik3c3
nrbf2b -> pik3c3
pik3c3 -> 1-Phosphatidyl-D-myo-inositol (phosphorylation)
atg14 -> nrbf2b
atg14 --- becn1
atg2a/atg2b --- wipi1 group (wipi1, wipi2, wdr45, wdr45b, 125021955 [WIPI1_2])
wipi1 group -> atg16l1/125014121 [ATG16L2]
ambra1b -> becn1 (phosphorylation)
ambra1b -> traf6
traf6 -> ulk1b/ulk1a/ulk2 (ubiquitination)
kras group -> pdpk1b (indirect effect)
kras group -> raf1a
raf1a -> map2k1/map2k2a/map2k2b (phosphorylation)
map2k1/map2k2a/map2k2b -> mapk3/mapk1 (phosphorylation)
mapk3/mapk1 -> the complex of tsc2 + tsc1b/tsc1a (phosphorylation)
ptenb/125018803 [PTEN] -| Phosphatidylinositol-3,4,5-trisphosphate (dephosphorylation)
deptor/si:dkeyp-97e7.9 -| mtor
the complex of tbk1 + tank -> smcr8a/smcr8b (phosphorylation)
the complex of c9orf72 + wdr41 + smcr8a/smcr8b -> rab8a group (rab8a, rab39bb, rab42a, 125009526 [RAB8A])
rab8a group --- GDP
rab8a group --- GTP
rab8a group -> sqstm1
rab1ba/125004079 [RAB1A]/125018562 [RAB1A] -> c9orf72
c9orf72 --- ulk1b/ulk1a/ulk2; atg13; rb1cc1
hif1al/epas1a/hif1aa -> ddit4/125018904 [DDIT4]; bnip4/zgc:73226 (indirect effect)
bnip4/zgc:73226 -| rhebl1/rheb; the complex of bcl2b + bcl2l1/125007337 [BCL2L1]
the complex of bcl2b + bcl2l1/125007337 [BCL2L1] -| becn1
ddit4/125018904 [DDIT4] -> the complex of tsc2 + tsc1b/tsc1a
prkcda -> mapk10 group (mapk10, mapk9, mapk8a, mapk8b)
mapk10 group -| the complex of bcl2b + bcl2l1/125007337 [BCL2L1] (phosphorylation)
the complex of rraga + rragca/rragcb -> the complex of rptor + deptor/si:dkeyp-97e7.9 + mtor + akt1s1 + mlst8
mlst8 --- mtor
stk11 -> prkaa1/prkaa2 (phosphorylation)
prkaa1/prkaa2 -> the complex of tsc2 + tsc1b/tsc1a (phosphorylation)
prkaa1/prkaa2 -| rptor (phosphorylation)
rptor --- mtor
124996617 [CAMKK2] -> prkaa1/prkaa2 (phosphorylation)
map3k7 -> prkaa1/prkaa2 (phosphorylation)
prkacaa group (prkacaa, prkacab, prkacba, prkacbb) -| prkaa1/prkaa2; ulk1b/ulk1a/ulk2; atg13; gabarapl2 group (gabarapl2, map1lc3a, map1lc3cl, map1lc3b, 125005695 [GABARAP], zgc:92606, 125019682 [GABARAP]) (phosphorylation)
prkacaa group -> akt1s1 (phosphorylation)
akt1s1 -| mtor; rptor
125006285 [ITPR1]/125007204 [ITPR1] -| becn1
tp53inp2b/si:ch211-260e23.9 -> vmp1/125021696 [VMP1]; gabarapl2 group
stx17 -> atg14
supt20h -> atg9b/atg9a
sh3glb1a/125023715 [SH3GLB1] -> uvrag; atg9b/atg9a
uvrag -| atg14 (indirect effect)
uvrag -> rubcn; becn1
rubcn -| pik3c3 (indirect effect)
ern2/124997994 [ERN1] -> mapk10 group (indirect effect)
eif2ak3 -> eif2s1b (phosphorylation)
eif2ak4 -> eif2s1b (phosphorylation)
dapk2a group (dapk2a, dapk3, dapk1, dapk2b, si:dkey-240h12.4) -> becn1 (phosphorylation)
badb -| the complex of bcl2b + bcl2l1/125007337 [BCL2L1]
hmgb1b/hmgb1a -> becn1
pik3r4 -> pik3c3
mtmr3/mtmr4 -| 1-Phosphatidyl-1D-myo-inositol 3-phosphate (dephosphorylation)
1-Phosphatidyl-1D-myo-inositol 3-phosphate -> wipi1 group; zfyve1/si:ch211-11n16.2/125024202 [ZFYVE1]
mtmr14 -| 1-Phosphatidyl-1D-myo-inositol 3-phosphate (dephosphorylation)
atg7 -> atg12; gabarapl2 group
atg12 --- atg5
atg10 -> atg12
atg16l1/125014121 [ATG16L2] --- the complex of atg5 + atg12
rab33ba/125004103 [RAB33B]/zgc:101559 -> atg16l1/125014121 [ATG16L2]
the complex of atg12 + atg5 + atg16l1/125014121 [ATG16L2] -> atg3
the complex of atg12 + atg5 + atg16l1/125014121 [ATG16L2] -> gabarapl2 group (indirect effect)
atg3 -> gabarapl2 group
prkcq -> gabarapl2 group (indirect effect)
atg4da group (atg4da, atg4b, atg4c, 124997697 [ATG4]) -> gabarapl2 group
125017234 [CFLAR] -| atg3
Phosphatidylethanolamine --- gabarapl2 group
gabarapl2 group --- sqstm1 group (sqstm1, nbr1b, nbr1a, optn, calcoco2, tax1bp1b, tax1bp1a, wdfy3)
sqstm1 group --- uba52/rps27a/ubb
stx17 --- snap29
snap29 --- vamp8/si:ch73-234b20.5
ykt6 --- snap29
snap29 --- 124999405 [STX7]
gabarapl2 group --- epg5; plekhm1; vps11 group (vps11, vps16, vps18, vps33a, vps39, vps41); birc6; gorasp1a group (gorasp1a, 124995726 [GORASP], 125010302 [GORASP], 125017588 [GORASP])
epg5 --- si:dkey-13a21.4/125006633 [RAB7A]/125006775 [RAB7A]
gorasp1a group --- lamp1a/lamp2/lamp1b
vps11 group --- si:dkey-13a21.4/125006633 [RAB7A]/125006775 [RAB7A]
plekhm1 --- si:dkey-13a21.4/125006633 [RAB7A]/125006775 [RAB7A]

## Genes
sh3glb1a (124995585): endophilin-B1a [K11248]
124995726: Golgi reassembly-stacking protein [K26797]
vps41 (124995778): vacuolar protein sorting-associated protein 41 homolog isoform X1 [K20184]
pik3r1 (124996387): phosphatidylinositol 3-kinase regulatory subunit alpha [K02649]
zgc:73226 (124996543): BCL2/adenovirus E1B 19 kDa protein-interacting protein 3 [K15464]
si:ch73-234b20.5 (124996581): vesicle-associated membrane protein 8 [K08512]
tsc1b (124996605): TSC complex subunit 1b isoform X1 [K07206]
124996617: calcium/calmodulin-dependent protein kinase kinase 2 [K07359; EC 2.7.11.17]
ulk1b (124996632): serine/threonine-protein kinase ULK1 isoform X1 [K21357; EC 2.7.11.1]
prkaa1 (124996844): 5'-AMP-activated protein kinase catalytic subunit alpha-1 [K07198; EC 2.7.11.31]
wdr41 (124996983): WD repeat-containing protein 41 [K23610]
mapk10 (124997018): mitogen-activated protein kinase 10 isoform X1 [K04440; EC 2.7.11.24]
wdr45 (124997039): WD repeat domain phosphoinositide-interacting protein 4 [K22991]
mapk3 (124997478): mitogen-activated protein kinase 3 [K04371; EC 2.7.11.24]
zgc:55558 (124997541): GTPase KRas [K07827]
prkacaa (124997569): protein kinase, cAMP-dependent, catalytic, alpha, genome duplicate a isoform X1 [K04345; EC 2.7.11.11]
akt1s1 (124997632): uncharacterized protein akt1s1 [K16184]
124997697: cysteine protease atg4da [K08342; EC 3.4.22.-]
pik3c3 (124997841): phosphatidylinositol 3-kinase catalytic subunit type 3 isoform X1 [K00914; EC 2.7.1.137]
nbr1b (124997973): next to BRCA1 gene 1 protein isoform X1 [K17987]
124997994: serine/threonine-protein kinase/endoribonuclease IRE1 [K08852; EC 2.7.11.1, 3.1.26.-]
napsa (124998067): napsin-A [K01379; EC 3.4.23.5]
wipi1 (124998290): WD repeat domain phosphoinositide-interacting protein 1 [K17908]
wipi2 (124998329): WD repeat domain phosphoinositide-interacting protein 2 isoform X1 [K17908]
rras (124998489): ras-related protein R-Ras [K07830]
smcr8a (124998491): guanine nucleotide exchange protein smcr8a [K23611]
eif2s1b (124998774): eukaryotic translation initiation factor 2 subunit 1b [K03237]
map3k7 (124998932): mitogen-activated protein kinase kinase kinase 7 isoform X1 [K04427; EC 2.7.11.25]
vps18 (124998952): vacuolar protein sorting-associated protein 18 homolog [K20181]
raf1a (124999107): raf-1 proto-oncogene, serine/threonine kinase A isoform X1 [K04366; EC 2.7.11.1]
zfyve1 (124999139): zinc finger FYVE domain-containing protein 1 [K17603]
124999405: syntaxin-7-like [K08488]
124999414: cathepsin B-like [K01363; EC 3.4.22.1]
optn (124999889): optineurin [K19946]
prkcq (124999967): protein kinase C theta type [K18052; EC 2.7.11.13]
tbk1 (125000296): serine/threonine-protein kinase TBK1 [K05410; EC 2.7.11.10]
atg13 (125000743): autophagy-related protein 13 isoform X1 [K08331]
125000777: insulin receptor substrate 2 [K07187]
vps16 (125000843): vacuolar protein sorting-associated protein 16 homolog [K20180]
atg3 (125001164): ubiquitin-like-conjugating enzyme ATG3 [K08343]
prkacab (125003436): cAMP-dependent protein kinase catalytic subunit alpha [K04345; EC 2.7.11.11]
rptor (125004033): regulatory-associated protein of mTOR isoform X1 [K07204]
125004079: ras-related protein ORAB-1 [K07874]
125004103: ras-related protein Rab-33B-like [K07920]
ern2 (125004162): serine/threonine-protein kinase/endoribonuclease IRE1 [K08852; EC 2.7.11.1, 3.1.26.-]
125004237: ribosomal protein S6 kinase beta [K04688; EC 2.7.11.1]
tsc2 (125004240): tuberin isoform X1 [K07207]
smcr8b (125004435): guanine nucleotide exchange protein smcr8b [K23611]
akt3b (125004613): RAC-gamma serine/threonine-protein kinase [K04456; EC 2.7.11.1]
atg4da (125004684): cysteine protease atg4da [K08342; EC 3.4.22.-]
si:ch211-260e23.9 (125004921): tumor protein p53-inducible nuclear protein 2 [K21247]
traf6 (125005122): TNF receptor-associated factor 6 [K03175; EC 2.3.2.27]
dapk2a (125005231): death-associated protein kinase 2a [K08803; EC 2.7.11.1]
igf1rb (125005277): insulin-like growth factor 1b receptor [K05087; EC 2.7.10.1]
lamp1a (125005310): lysosome-associated membrane glycoprotein 1a [K06528]
rras2 (125005365): ras-related protein R-Ras2 [K07830]
125005695: GABA(A) receptor-associated protein [K08341]
ctsd (125005753): cathepsin D [K01379; EC 3.4.23.5]
ctsba (125005924): cathepsin B [K01363; EC 3.4.22.1]
mtor (125006180): serine/threonine-protein kinase mTOR isoform X1 [K07203; EC 2.7.11.1]
mtmr14 (125006240): myotubularin-related protein 14 isoform X1 [K18086; EC 3.1.3.64, 3.1.3.95]
prkcda (125006281): protein kinase C, delta A [K06068; EC 2.7.11.13]
125006285: inositol 1,4,5-triphosphate receptor type 1 [K04958]
rab39bb (125006290): RAB39B, member RAS oncogene family B [K07925]
si:dkey-13a21.4 (125006431): ras-related protein rab7 [K07897; EC 3.6.5.2]
map1lc3a (125006492): microtubule-associated proteins 1A/1B light chain 3A [K10435]
125006633: ras-related protein rab7 [K07897; EC 3.6.5.2]
125006775: ras-related protein rab7-like [K07897; EC 3.6.5.2]
rhebl1 (125006978): ras homolog, mTORC1 binding like 1 [K07208]
si:dkeyp-97e7.9 (125007017): DEP domain-containing mTOR-interacting protein [K20402]
atg7 (125007152): ubiquitin-like modifier-activating enzyme ATG7 [K08337]
125007204: inositol 1,4,5-triphosphate receptor type 1 [K04958]
125007337: bcl-2-like protein 1 [K04570]
sqstm1 (125007811): sequestosome-1 [K14381]
atg2a (125008118): autophagy-related protein 2 homolog A [K17906]
map1lc3cl (125008186): microtubule-associated proteins 1A/1B light chain 3C [K10435]
igbp1 (125008213): immunoglobulin-binding protein 1 [K17606]
125008468: serine\/threonine-protein phosphatase 2A catalytic subunit alpha isoform-like [K04382; EC 3.1.3.16]
rab33ba (125008489): RAB33B, member RAS oncogene family A [K07920]
lamp2 (125008592): lysosome-associated membrane glycoprotein 2 isoform X1 [K06528]
mapk9 (125008712): mitogen-activated protein kinase 9 [K04440; EC 2.7.11.24]
insb (125008716): preproinsulin B [K04526]
rubcn (125008867): run domain Beclin-1-interacting and cysteine-rich domain-containing protein isoform X1 [K19330]
prkacba (125008931): protein kinase, cAMP-dependent, catalytic, beta a isoform X1 [K04345; EC 2.7.11.11]
prkaa2 (125009165): 5'-AMP-activated protein kinase catalytic subunit alpha-2 [K07198; EC 2.7.11.31]
pik3r3b (125009281): phosphoinositide-3-kinase, regulatory subunit 3b (gamma) [K02649]
125009384: phosphatidylinositol-4,5-bisphosphate 3-kinase catalytic subunit alpha/beta/delta [K00922; EC 2.7.1.153]
atg4b (125009450): cysteine protease ATG4B [K08342; EC 3.4.22.-]
map2k2a (125009454): dual specificity mitogen-activated protein kinase kinase 2a [K04369; EC 2.7.12.2]
uba52 (125009506): ubiquitin-60S ribosomal protein L40 [K02927]
125009526: ras-related protein Rab-8A [K07901]
125009744: phosphoinositide-3-kinase regulatory subunit alpha/beta/delta [K02649]
cts12 (125009947): procathepsin L [K01365; EC 3.4.22.15]
atg4c (125010020): cysteine protease ATG4C isoform X1 [K08342; EC 3.4.22.-]
125010302: Golgi reassembly-stacking protein [K26797]
rb1cc1 (125010315): RB1-inducible coiled-coil protein 1 isoform X1 [K17589]
rheb (125010352): GTP-binding protein Rheb [K07208]
stk11 (125010363): serine/threonine-protein kinase STK11 [K07298; EC 2.7.11.1]
gorasp1a (125010395): Golgi reassembly-stacking protein 1A [K26797]
bcl2b (125010408): apoptosis regulator Bcl-2 [K02161]
pik3r2 (125010445): phosphatidylinositol 3-kinase regulatory subunit beta isoform X1 [K02649]
prkacbb (125010535): protein kinase, cAMP-dependent, catalytic, beta b isoform X1 [K04345; EC 2.7.11.11]
irs4b (125010560): insulin receptor substrate 2 [K07187]
map2k2b (125010654): LOW QUALITY PROTEIN: dual specificity mitogen-activated protein kinase kinase 2b [K04369; EC 2.7.12.2]
125010793: phosphatidylinositol-4,5-bisphosphate 3-kinase catalytic subunit alpha/beta/delta [K00922; EC 2.7.1.153]
125011199: phosphoinositide-3-kinase regulatory subunit alpha/beta/delta [K02649]
atg9b (125011251): autophagy-related protein 9B [K17907]
dapk3 (125011340): death-associated protein kinase 3 isoform X1 [K08803; EC 2.7.11.1]
rab8a (125011422): ras-related protein Rab-8A [K07901]
atg10 (125011441): ubiquitin-like-conjugating enzyme ATG10 [K17888]
ulk1a (125011644): serine/threonine-protein kinase ULK1a isoform X1 [K21357; EC 2.7.11.1]
wdfy3 (125011713): WD repeat and FYVE domain-containing protein 3 isoform X1 [K22262]
dapk1 (125011809): death-associated protein kinase 1 [K08803; EC 2.7.11.1]
vps33a (125011875): vacuolar protein sorting-associated protein 33A [K20182]
epg5 (125012057): ectopic P granules protein 5 homolog [K23883]
ctsla (125012092): cathepsin La [K01365; EC 3.4.22.15]
mapk1 (125012106): mitogen-activated protein kinase 1 [K04371; EC 2.7.11.24]
snap29 (125012282): synaptosomal-associated protein 29 [K08509]
vamp8 (125012299): vesicle-associated membrane protein 8 isoform X1 [K08512]
tsc1a (125012374): TSC complex subunit 1a isoform X1 [K07206]
ykt6 (125012558): synaptobrevin homolog YKT6 [K08516]
mtmr3 (125012714): myotubularin-related protein 3 isoform X1 [K18082; EC 3.1.3.48, 3.1.3.64, 3.1.3.95]
125012779: phosphoinositide-3-kinase regulatory subunit alpha/beta/delta [K02649]
125012809: serine\/threonine-protein phosphatase 2A catalytic subunit beta isoform [K04382; EC 3.1.3.16]
badb (125012876): BCL2 associated agonist of cell death b isoform X1 [K02158]
vmp1 (125013129): vacuole membrane protein 1 isoform X1 [K21248]
ulk2 (125013331): serine/threonine-protein kinase ULK2 [K08269; EC 2.7.11.1]
pik3cb (125013336): phosphatidylinositol 4,5-bisphosphate 3-kinase catalytic subunit beta isoform isoform X1 [K00922; EC 2.7.1.153]
akt2 (125013339): RAC-beta serine/threonine-protein kinase [K04456; EC 2.7.11.1]
rps6kb1b (125013427): ribosomal protein S6 kinase beta-1 [K04688; EC 2.7.11.1]
hif1al (125013444): hypoxia inducible factor 1 subunit alpha, like isoform X1 [K08268]
si:ch73-335l21.1 (125013716): insulin receptor substrate 1 [K16172]
atg16l1 (125013744): LOW QUALITY PROTEIN: autophagy-related protein 16-1 [K17890]
hmgb1b (125014049): high mobility group protein B1b [K10802]
si:ch211-11n16.2 (125014100): zinc finger FYVE domain-containing protein 1 [K17603]
125014121: autophagy-related protein 16-2 [K20868]
igf1ra (125014422): insulin-like growth factor 1a receptor [K05087; EC 2.7.10.1]
dapk2b (125014534): death-associated protein kinase 2 isoform X1 [K08803; EC 2.7.11.1]
kras (125014660): GTPase KRas [K07827]
ambra1b (125014878): activating molecule in BECN1-regulated autophagy protein 1B [K17985]
map1lc3b (125014935): microtubule-associated proteins 1A/1B light chain 3B [K10435]
125015016: GTPase HRas [K02833]
gabarapl2 (125015087): GABA(A) receptor-associated protein [K08341]
map2k1 (125015166): dual specificity mitogen-activated protein kinase kinase 1 [K04368; EC 2.7.12.2]
tax1bp1b (125016125): tax1-binding protein 1 homolog B isoform X1 [K21347]
zgc:92606 (125016284): gamma-aminobutyric acid receptor-associated protein-like 1 [K08341]
stx17 (125016322): syntaxin-17 [K08491]
rragca (125016398): ras-related GTP binding Ca [K16186]
atg5 (125016504): autophagy protein 5 isoform X1 [K08339]
deptor (125016734): DEP domain-containing mTOR-interacting protein [K20402]
atg12 (125017040): ubiquitin-like protein ATG12 [K08336]
pik3r4 (125017097): phosphoinositide 3-kinase regulatory subunit 4 isoform X1 [K08333; EC 2.7.11.1]
125017234: CASP8 and FADD-like apoptosis regulator [K04724]
tp53inp2b (125017256): tumor protein p53-inducible nuclear protein 2 [K21247]
lamp1b (125017324): lysosome-associated membrane glycoprotein 1b [K06528]
irs2b (125017532): insulin receptor substrate 2 [K07187]
125017588: Golgi reassembly-stacking protein [K26797]
mrasa (125017617): ras-related protein M-Ras [K07831]
zgc:101559 (125017970): ras-related protein Rab-33B-like isoform X1 [K07920]
tank (125018173): TRAF family member-associated NF-kappa-B activator [K12650]
rps27a (125018520): ubiquitin-40S ribosomal protein S27a [K02977]
akt3a (125018547): RAC-gamma serine/threonine-protein kinase isoform X1 [K04456; EC 2.7.11.1]
125018562: ras-related protein ORAB-1-like [K07874]
bnip4 (125018694): BCL2 interacting protein 4 [K15464]
125018803: phosphatidylinositol-3,4,5-trisphosphate 3-phosphatase and dual-specificity protein phosphatase PTEN [K01110; EC 3.1.3.16, 3.1.3.48, 3.1.3.67]
125018904: DNA-damage-inducible transcript 4 [K08270]
bcl2l1 (125019044): bcl-2-like protein 1 [K04570]
birc6 (125019166): baculoviral IAP repeat-containing protein 6 isoform X1 [K10586; EC 2.3.2.23]
mapk8a (125019343): mitogen-activated protein kinase 8 isoform X1 [K04440; EC 2.7.11.24]
rragcb (125019595): ras-related GTP binding Cb [K16186]
si:dkey-240h12.4 (125019671): death-associated protein kinase [K08803; EC 2.7.11.1]
125019682: GABA(A) receptor-associated protein [K08341]
rab42a (125020050): ras-related protein Rab-42a [K07925]
tax1bp1a (125020061): tax1-binding protein 1 homolog A [K21347]
ubb (125020826): LOW QUALITY PROTEIN: polyubiquitin-B [K08770]
125020875: RAC serine/threonine-protein kinase [K04456; EC 2.7.11.1]
uvrag (125021002): UV radiation resistance-associated gene protein isoform X1 [K21249]
si:ch211-284e13.4 (125021007): insulin receptor substrate 1 [K16172]
mtmr4 (125021075): myotubularin-related protein 4 isoform X1 [K18082; EC 3.1.3.48, 3.1.3.64, 3.1.3.95]
atg101 (125021077): autophagy-related protein 101 [K19730]
rps6kb1a (125021079): ribosomal protein S6 kinase beta-1 isoform X1 [K04688; EC 2.7.11.1]
rab1ba (125021094): zRAB1B, member RAS oncogene family A [K07874]
ins (125021226): insulin [K04526]
hmgb1a (125021355): high mobility group protein B1a [K10802]
supt20h (125021377): transcription factor SPT20 homolog isoform X1 [K21245]
vps11 (125021410): vacuolar protein sorting-associated protein 11 homolog [K20179]
ppp2cab (125021629): serine/threonine-protein phosphatase 2A catalytic subunit alpha isoform [K04382; EC 3.1.3.16]
125021696: vacuole membrane protein 1 [K21248]
rraga (125021743): ras-related GTP-binding protein A [K16185]
125021955: autophagy-related protein 18 [K17908]
ptenb (125022104): phosphatidylinositol 3,4,5-trisphosphate 3-phosphatase and dual-specificity protein phosphatase PTEN [K01110; EC 3.1.3.16, 3.1.3.48, 3.1.3.67]
mapk8b (125022122): mitogen-activated protein kinase 8 isoform X1 [K04440; EC 2.7.11.24]
wdr45b (125022179): WD repeat domain phosphoinositide-interacting protein 3 [K22991]
nbr1a (125022187): NBR1 autophagy cargo receptor a isoform X1 [K17987]
pdpk1b (125022245): 3-phosphoinositide-dependent protein kinase 1 [K06276; EC 2.7.11.1]
becn1 (125022276): beclin-1 [K08334]
epas1a (125022293): endothelial PAS domain-containing protein 1 [K08268]
ddit4 (125022454): DNA damage-inducible transcript 4 protein [K08270]
calcoco2 (125022465): calcium-binding and coiled-coil domain-containing protein 2 [K21348]
nrbf2b (125022509): nuclear receptor-binding factor 2b isoform X1 [K21246]
plekhm1 (125022701): pleckstrin homology domain-containing family M member 1 [K23282]
mlst8 (125022850): target of rapamycin complex subunit lst8 [K08266]
atg14 (125023141): beclin 1-associated autophagy-related key regulator [K17889]
atg9a (125023245): autophagy-related protein 9A [K17907]
hif1aa (125023263): hypoxia inducible factor 1 subunit alpha A [K08268]
eif2ak4 (125023373): eIF-2-alpha kinase GCN2 [K16196; EC 2.7.11.1]
akt1 (125023675): RAC-alpha serine/threonine-protein kinase isoform X1 [K04456; EC 2.7.11.1]
125023715: endophilin-B1 [K11248]
eif2ak3 (125023797): eukaryotic translation initiation factor 2-alpha kinase 3 [K08860; EC 2.7.11.1]
atg2b (125023926): autophagy-related protein 2 homolog B isoform X1 [K17906]
vps39 (125023968): vam6/Vps39-like protein isoform X1 [K20183]
ctsl.1 (125023991): cathepsin L.1 [K01365; EC 3.4.22.15]
c9orf72 (125024098): guanine nucleotide exchange factor C9orf72 homolog [K23609]
125024202: zinc finger FYVE domain-containing protein 1 [K17603]
pik3cd (125024403): phosphatidylinositol 4,5-bisphosphate 3-kinase catalytic subunit delta isoform isoform X1 [K00922; EC 2.7.1.153]

## Compounds on the reference map, across all species
GDP; GTP; Phosphatidylethanolamine; 1-Phosphatidyl-D-myo-inositol; 1-Phosphatidyl-1D-myo-inositol 3-phosphate; Phosphatidylinositol-3,4,5-trisphosphate

The pathway described above: Autophagy - animal - Mugil cephalus (flathead mullet)
KEGG pathway mcep04140
Class: Cellular Processes > Transport and catabolism

Autophagy (or macroautophagy) is a cellular catabolic pathway involving in protein degradation, organelle turnover, and non-selective breakdown of cytoplasmic components, which is evolutionarily conserved among eukaryotes and exquisitely regulated. This progress initiates with production of the autophagosome, a double-membrane intracellular structure of reticular origin that engulfs cytoplasmic contents and ultimately fuses with lysosomes for cargo degradation. Autophagy is regulated in response to extra- or intracellular stress and signals such as starvation, growth factor deprivation and ER stress. Constitutive level of autophagy plays an important role in cellular homeostasis and maintains quality control of essential cellular components.

## Related pathways
MAPK signaling pathway; Protein processing in endoplasmic reticulum; Lysosome; mTOR signaling pathway; Insulin signaling pathway
